# Sulfur relay system - Macrococcus armenti
KEGG pathway mary04122
Organism: Macrococcus armenti (Prokaryotes > Bacteria > Bacilli > Macrococcus)
Genes are placed on KEGG's reference pathway by orthology. The organism may not use every step.
Class: Genetic Information Processing > Folding, sorting and degradation

Interactions and regulation (reference wiring, genes placed by orthology):
* LAU42_01850 [iscS]/LAU42_07760 [iscS]/LAU42_06780 [iscS] activates LAU42_05820 [TST].
* moaD binds LAU42_00790 [moeB].
* moaD activates LAU42_00815 [MOCS2B].
* LAU42_01850 [iscS]/LAU42_07760 [iscS]/LAU42_06780 [iscS] activates LAU42_00790 [moeB].
* LAU42_01850 [iscS]/LAU42_07760 [iscS]/LAU42_06780 [iscS] activates thiI.
* thiI binds LAU42_00635 [thiF].
* thiS activates LAU42_00635 [thiF].

Genes:
* LAU42_01850: aminotransferase class V-fold PLP-dependent enzyme [K04487; EC 2.8.1.7]
* LAU42_07760: cysteine desulfurase [K04487; EC 2.8.1.7]
* LAU42_06780: cysteine desulfurase [K04487; EC 2.8.1.7]
* LAU42_05820: hypothetical protein [K01011; EC 2.8.1.1, 2.8.1.2]
* mnmA (LAU42_06775): tRNA 2-thiouridine(34) synthase MnmA [K00566; EC 2.8.1.13]
* LAU42_00815: molybdenum cofactor biosynthesis protein MoaE [K03635; EC 2.8.1.12]
* moaA (LAU42_00830): GTP 3',8-cyclase MoaA [K03639; EC 4.1.99.22]
* moaD (LAU42_00820): molybdopterin converting factor subunit 1 [K03636]
* LAU42_00790: ThiF family adenylyltransferase [K21029; EC 2.7.7.80]
* moaC (LAU42_00800): cyclic pyranopterin monophosphate synthase MoaC [K03637; EC 4.6.1.17]
* LAU42_00795: molybdenum cofactor biosynthesis protein MoaB [K03638; EC 2.7.7.75]
* thiI (LAU42_07755): tRNA 4-thiouridine(8) synthase ThiI [K03151; EC 2.8.1.4]
* thiS (LAU42_00645): sulfur carrier protein ThiS [K03154]
* LAU42_00635: HesA/MoeB/ThiF family protein [K03148; EC 2.7.7.73]
